A KEGG organism pathway
Organism: Rheinheimera sp. D18 (Prokaryotes > Bacteria > other Gammaproteobacteria > Rheinheimera)
Derived from the reference map by orthology, which does not show that the pathway is active here.

Reactions:
3-Hydroxy-3-(4-methylpent-3-en-1-yl)glutaryl-CoA => 7-Methyl-3-oxo-6-octenoyl-CoA. 3-Hydroxy-3-(4-methylpent-3-en-1-yl)glutaryl-CoA <=> 7-Methyl-3-oxo-6-octenoyl-CoA + Acetate (R08090, EC 4.1.3.4). Catalysed by hydroxymethylglutaryl-CoA lyase: E0Z06_05750.
7-Methyl-3-oxo-6-octenoyl-CoA => 5-Methylhex-4-enoyl-CoA. 7-Methyl-3-oxo-6-octenoyl-CoA + CoA <=> 5-Methylhex-4-enoyl-CoA + Acetyl-CoA (R08091, EC 2.3.1.16). Catalysed by acetyl-CoA acyltransferase: fadI (E0Z06_08645), fadA (E0Z06_00090).
(2E)-5-Methylhexa-2,4-dienoyl-CoA => 3-Hydroxy-5-methylhex-4-enoyl-CoA. (2E)-5-Methylhexa-2,4-dienoyl-CoA + H2O <=> 3-Hydroxy-5-methylhex-4-enoyl-CoA (R08093, EC 4.2.1.17). Catalysed by 3-hydroxyacyl-CoA dehydrogenase / enoyl-CoA hydratase / 3-hydroxybutyryl-CoA epimerase: fadJ (E0Z06_08640); 3-hydroxyacyl-CoA dehydrogenase / enoyl-CoA hydratase / 3-hydroxybutyryl-CoA epimerase / enoyl-CoA isomerase: fadB (E0Z06_00095).
3-Hydroxy-5-methylhex-4-enoyl-CoA => 5-Methyl-3-oxo-4-hexenoyl-CoA. 3-Hydroxy-5-methylhex-4-enoyl-CoA + NAD+ <=> 5-Methyl-3-oxo-4-hexenoyl-CoA + NADH + H+ (R08094, EC 1.1.1.35). Catalysed by 3-hydroxyacyl-CoA dehydrogenase / enoyl-CoA hydratase / 3-hydroxybutyryl-CoA epimerase: fadJ; 3-hydroxyacyl-CoA dehydrogenase / enoyl-CoA hydratase / 3-hydroxybutyryl-CoA epimerase / enoyl-CoA isomerase: fadB.
5-Methyl-3-oxo-4-hexenoyl-CoA => 3-Methylcrotonyl-CoA. 5-Methyl-3-oxo-4-hexenoyl-CoA + CoA <=> 3-Methylcrotonyl-CoA + Acetyl-CoA (R08095, EC 2.3.1.16). Catalysed by acetyl-CoA acyltransferase: fadI, fadA.
cis-2-Methyl-5-isopropylhexa-2,5-dienoyl-CoA => 3-Hydroxy-2,6-dimethyl-5-methylene-heptanoyl-CoA. cis-2-Methyl-5-isopropylhexa-2,5-dienoyl-CoA + H2O <=> 3-Hydroxy-2,6-dimethyl-5-methylene-heptanoyl-CoA (R06411, EC 4.2.1.17). Catalysed by 3-hydroxyacyl-CoA dehydrogenase / enoyl-CoA hydratase / 3-hydroxybutyryl-CoA epimerase: fadJ; 3-hydroxyacyl-CoA dehydrogenase / enoyl-CoA hydratase / 3-hydroxybutyryl-CoA epimerase / enoyl-CoA isomerase: fadB.
trans-2-Methyl-5-isopropylhexa-2,5-dienoyl-CoA => 3-Hydroxy-2,6-dimethyl-5-methylene-heptanoyl-CoA. trans-2-Methyl-5-isopropylhexa-2,5-dienoyl-CoA + H2O <=> 3-Hydroxy-2,6-dimethyl-5-methylene-heptanoyl-CoA (R06412, EC 4.2.1.17). Catalysed by 3-hydroxyacyl-CoA dehydrogenase / enoyl-CoA hydratase / 3-hydroxybutyryl-CoA epimerase: fadJ; 3-hydroxyacyl-CoA dehydrogenase / enoyl-CoA hydratase / 3-hydroxybutyryl-CoA epimerase / enoyl-CoA isomerase: fadB.

This pathway is Pinene, camphor and geraniol degradation - Rheinheimera sp. D18.
KEGG pathway rhh00907
Class: Metabolism > Metabolism of terpenoids and polyketides
